Exchange and demand reactions in Marinactinospora thermotolerans DSM 45154
Subsystem of EMBL GEMs Marinactinospora thermotolerans DSM 45154, a genome-scale metabolic model of Marinactinospora thermotolerans DSM 45154. It holds 192 reactions.

Boundary reactions, extracellular space, both ways: D-Glucose; H2O; 2-Dehydro-D-gluconate; H+; 2 Hydroxymethyl phenol; 2-Phosphoglycolate; 3,4-Dihydroxybenzoate; L-Leucine; 3 Hydroxyphenylacetic acid; 3-Methylbutanoic acid; L-alanine-D-glutamate-meso-2,6-diaminoheptanedioate; 4-Hydroxybenzaldehyde; 4-Hydroxybenzoate; L-Alanine; Chloride; L-alanine-D-glutamate-meso-2,6-diaminoheptanedioate-D-alanine; 5-Dehydro-D-gluconate; 5-Methylthio-D-ribose; Dextrin; Starch; L-Arabinose; L Arabinitol; 4-Aminobutanoate; Acetoacetate; Acetaldehyde; N-Acetyl-D-glucosamine; Acetate; Choline; N-Acetylneuraminate; Phosphate; Acetyl-cystine-bimane; Adenosine; Inosine; Ammonium; Adenine; 2-Oxoglutarate; L-Malate; D-Alanyl-D-alanine; L-Asparagine; D-Alanine; L-Glutamine; Glycine; L-Threonine; L-Arginine; Allantoin; Cys-Gly; Maltose; Maltotriose; N-Acetyl-D-glucosamine(anhydrous)N-Acetylmuramic acid; D Arabinose; Fe3+; Arbutin; L-Lysine; Ornithine; L-Aspartate; Arsenite; Arsenate; Potassium; L-Proline; Beta-Alanine; Cellobiose; Methanol; Bimane; Butanesulfonate; Butanesulfonate; Butyrate (n-C4:0); Benzyl alcohol; Benzoate; Calcium; 1,5-Diaminopentane; Cellulose (n=6 repeating units); Cellulose (n=4 repeating units); Citrate; Magnesium; Mn2+; Co2+; Zinc; Succinate; CO2; L-Carnitine; Cytosine; Cu2+; O2; L-Glutamate; Deoxyadenosine; Decanoate (n-C10:0); 2-Dehydro-3-deoxy-D-gluconate; D-Lactate; Deoxyribose; D-Serine; D-Galacturonate; Octadecenoate (n-C18:1); Ethanolamine; Ethanesulfonate; Ethanesulfonate; Ethanol; H2; Fe2+; Enterochelin; Fe-enterobactin; Fumarate; Sn-Glycero-3-phosphocholine; Glycerophosphoglycerol; Glycerophosphoserine; D-Galactose; Reduced glutathione; D-Gluconate; D Gluconate; D-Glucarate; D-Glucuronate; Beta-1,3/1,4-glucan (Barley, n=6, Glc beta1->3,4 Glc); Beta-1,3/1,4-glucan (Barley, n=4, Glc beta1->3,4 Glc); Glycerol 3-phosphate; D-Glyceraldehyde; Glycine betaine; Glycolate; Glycogen; Glycerol; Guanosine; Guanine; Hydrogen sulfide; Hexanesulfonate; L-Histidine; 4-Hydroxyphenylacetate; Hydroquinone; Hypoxanthine; Taurine; Isobutyrate; Isocitrate; L-Idonate; L-Isoleucine; Isethionic acid; Isethionate; Alpha L Arabinan; Lactose; L-Lactate; Laminaribiose; Maltoheptaose; Mannobiose (beta-1,4); Mannotriose (beta-1,4); Mannotetraose; Two linked disacharide pentapeptide murein units (uncrosslinked, middle of chain); Two disacharide linked murein units, pentapeptide crosslinked tetrapeptide (A2pm->D-ala) (middle of chain); Two disacharide linked murein units, pentapeptide corsslinked tripeptide (A2pm->A2pm) (middle of chain); Three linked disacharide pentapeptide murein units (uncrosslinked, middle of chain); Three disacharide linked murein units (pentapeptide crosslinked tetrapeptide (A2pm->D-ala) tetrapeptide corsslinked tetrapeptide (A2pm->D-ala)) (middle of chain); Melibiose; L-Methionine; Molybdate; Undecaprenyl-diphospho-N-acetylmuramoyl-(N-acetylglucosamine)-L-ala-D-glu-meso-2,6-diaminopimeloyl-D-ala-D-ala.

Boundary reactions, extracellular space, both ways: Undecaprenyl diphosphate; Methanesulfonate; Nitrite; Nitrate; Nitric oxide; Oxaloacetate; Undecaprenyl diphosphate galactose-rhamnose-mannose-abequose-acetyl; Octanoate (n-C8:0); Orotate; Phenylacetic acid; Phthiocerol dimycocerosate A (Mtb); (R)-Pantothenate; Propionate (n-C3:0); L-Prolinylglycine; Putrescine; Pyruvate; Sulfate; Urate; L-Valine; Raffinose; Ribitol; Spermidine; Urea; D-Ribose; Salmochelin-S4; Salicin; D-Sorbitol; Shikimate; Sulfoacetate; Sulfoacetate; Toluene; Trehalose; Uracil; Xanthine; Xanthosine; Xylotriose; D-Xylose; Xylobiose.

Boundary reactions, cytosol, leaves the system: 4-Hydroxy-benzyl alcohol; Bis-molybdopterin guanine dinucleotide; Heme O; Siroheme.